Riboflavin biosynthesis in Pseudomonas rhizosphaerae

Class: Cofactor biosynthesis. Proteins placed by automatic annotation (unreviewed entries).

Sub-pathway: 2-hydroxy-3-oxobutyl phosphate from D-ribulose 5-phosphate
Step 1 of 1: 3,4-dihydroxy-2-butanone-4-phosphate synthase (EC 4.1.99.12). Genes: ribB (LT40_18895, A0A089YSD5)
  D-ribulose 5-phosphate = (2S)-2-hydroxy-3-oxobutyl phosphate + formate + H(+) [RHEA:18457]

Sub-pathway: 5-amino-6-(D-ribitylamino)uracil from GTP
Step 2 of 4: diaminohydroxyphosphoribosylaminopyrimidine deaminase (EC 3.5.4.26); 5-amino-6-(5-phosphoribosylamino)uracil reductase (EC 1.1.1.193). Genes: LT40_18885 (A0A089ZRG5)
  2,5-diamino-6-hydroxy-4-(5-phosphoribosylamino)-pyrimidine + H2O + H(+) = 5-amino-6-(5-phospho-D-ribosylamino)uracil + NH4(+) [RHEA:21868]
  5-amino-6-(5-phospho-D-ribitylamino)uracil + NADP(+) = 5-amino-6-(5-phospho-D-ribosylamino)uracil + NADPH + H(+) [RHEA:17845]

Sub-pathway: riboflavin from 2-hydroxy-3-oxobutyl phosphate and 5-amino-6-(D-ribitylamino)uracil
Step 1 of 2: 6,7-dimethyl-8-ribityllumazine synthase (EC 2.5.1.78). Genes: ribH (LT40_01125, A0A089YQW1), ribH (LT40_18900, A0A089YUR5)
  (2S)-2-hydroxy-3-oxobutyl phosphate + 5-amino-6-(D-ribitylamino)uracil = 6,7-dimethyl-8-(1-D-ribityl)lumazine + phosphate + 2 H2O + H(+) [RHEA:26152]
